# Inflammatory bowel disease - Propithecus coquereli (Coquerel's sifaka)
KEGG pathway pcoq05321
Organism: Propithecus coquereli (Coquerel's sifaka) (Eukaryotes > Animals > Mammals > Primates)
Projected from a reference pathway through KEGG orthologs, so not all of it need apply to this organism.
Class: Human Diseases > Immune disease

Inflammatory bowel disease (IBD), which includes Crohn disease (CD) and ulcerative colitis (UC), is characterized by chronic inflammation of the gastrointestinal tract due to environmental and genetic factors, infectious microbes, and the dysregulated immune system. Although many environmental factors (for example, geographic locations, smoking, etc.) affect the development of IBD, the most crucial might be the luminal (external) environment of the epithelial cells. There are pathogens that are found in increasing frequency in IBD. The microbial components such as flagellin, peptidoglycan, and lipopolysaccharide are recognized by receptors such as toll-like receptors (TLRs) and nucleotide-binding oligomerization domain (NOD) proteins, and also by antigen-presenting cells (APCs) in genetically susceptible host. The TLR recognition triggers the activation of NF-kappaB, leading to an inflammatory response. APC-expressed gene NOD2 has been associated with Crohn disease. In case of mutations of NOD2, negative regulation of IL-12 production is reduced with the stimulation of muramyl dipeptide (MDP), leading to CD. In addition, the APC mediates the differentiation of naive T cells into effector T cells (Th1, Th17, Th2) and natural killer T (NKT) cells. Th1 and Th17 cells produce high levels of IFN-gamma and IL-17, -22, respectively, both of which promote CD. In contrast, Th2 cells produce IL-4, -5, -10, which together with IL-13 from NKT induce UC.

## Interactions and regulation (reference wiring, genes placed by orthology)
  Key: -> activation, -| inhibition, => induced expression, =| repressed expression, --- binding, -+- dissociation, ..> indirect effect, -/- lost interaction, ... state change.
  TLR5 -> NFKB1/RELA
  NFKB1/RELA => TNF
  TLR2 -> NFKB1/RELA
  TLR4 -> NFKB1/RELA
  IFNG -> IFNGR1/IFNGR2
  IFNGR1/IFNGR2 -> STAT1
  STAT1 => TBX21
  TBX21 -| IL4; IL5 (expression)
  TBX21 => IL12RB2
  IL12RB2 -> STAT4
  IL12RB2 => IL18R1/IL18RAP (indirect effect)
  STAT4 => IL2
  IL18R1/IL18RAP -> JUN; NFKB1/RELA (indirect effect)
  JUN => IFNG
  NFKB1/RELA => IFNG
  NFKB1/RELA => IL12A/IL12B
  IL12A/IL12B -> IL12RB2; IL12RB1
  IL12RB1 -> STAT4
  IL12RB1 => IL18R1/IL18RAP (indirect effect)
  105810148 [MHC2] group (105810148 [MHC2], 105817835 [MHC2], 105817913 [MHC2], 105824372 [MHC2], 105824381 [MHC2], 105824383 [MHC2], 105824384 [MHC2], 105824385 [MHC2], 105824386 [MHC2], 105824388 [MHC2], 105824389 [MHC2]) -> 105814175 [TRAV]
  TGFB1/TGFB2/TGFB3 -> SMAD2/SMAD3 (indirect effect)
  IL6 -> STAT3 (indirect effect)
  STAT3 => IL21
  IL21 -> IL21R
  IL21R -> STAT3
  STAT3 -> IL23R (indirect effect)
  IL23R -> STAT3
  STAT3 => RORC; RORA
  RORA => IL17A/105813769 [IL17F]/105813770 [IL17F]; IL22
  RORC => IL17A/105813769 [IL17F]/105813770 [IL17F]; IL22
  FOXP3 -| RORC
  IL23A -> IL23R; IL12RB1
  IL12RB1 -> STAT3
  IL4 -> IL4R; IL2RG
  IL2RG -> STAT6
  STAT6 => GATA3; IL10
  GATA3 => IL4 (indirect effect)
  GATA3 => IL5; IL13
  GATA3 -| IFNG (indirect effect)
  IL4R -> STAT6
  MAF => IL4
  NFATC1 => IL4
  TGFB1/TGFB2/TGFB3 -> FOXP3 (indirect effect)

## Genes
  NFKB1 (105819191): nuclear factor NF-kappa-B p105 subunit isoform X1 [K02580]
  TNF (105817905): tumor necrosis factor isoform X1 [K03156]
  IL1A (105820319): interleukin-1 alpha [K04383]
  NFATC1 (105821171): nuclear factor of activated T-cells, cytoplasmic 1 isoform X1 [K04446]
  JUN (105806347): transcription factor AP-1 [K04448]
  SMAD2 (105808878): mothers against decapentaplegic homolog 2 [K04500]
  IL1B (105820326): interleukin-1 beta [K04519]
  IFNG (105808396): interferon gamma [K04687]
  STAT3 (105820249): signal transducer and activator of transcription 3 isoform X1 [K04692]
  RELA (105827383): transcription factor p65 isoform X1 [K04735]
  IL12RB1 (105818120): interleukin-12 receptor subunit beta-1 [K05063]
  IL12RB2 (105817919): interleukin-12 receptor subunit beta-2 [K05064]
  IL23R (105817918): interleukin-23 receptor [K05065]
  IL2RG (105809985): cytokine receptor common subunit gamma [K05070]
  IL4R (105810941): interleukin-4 receptor subunit alpha isoform X1 [K05071]
  IL21R (105810940): interleukin-21 receptor [K05075]
  IFNGR1 (105827142): interferon gamma receptor 1 [K05132]
  IFNGR2 (105820775): interferon gamma receptor 2 [K05133]
  IL18R1 (105808308): interleukin-18 receptor 1 isoform X1 [K05173]
  IL18RAP (105808306): interleukin-18 receptor accessory protein isoform X1 [K05174]
  IL6 (105822445): interleukin-6 [K05405]
  IL12A (105809128): interleukin-12 subunit alpha [K05406]
  IL12B (105810764): interleukin-12 subunit beta [K05425]
  IL23A (105817087): interleukin-23 subunit alpha [K05426]
  IL5 (105821008): interleukin-5 [K05428]
  IL2 (105815260): interleukin-2 [K05429]
  IL4 (105816021): interleukin-4 isoform X1 [K05430]
  IL21 (105815254): interleukin-21 [K05434]
  IL13 (105816022): interleukin-13 [K05435]
  IL10 (105805858): interleukin-10 [K05443]
  IL22 (105808392): interleukin-22 [K05445]
  IL17A (105813796): interleukin-17A [K05489]
  105813769: interleukin-17F-like [K05494]
  105813770: interleukin-17F-like [K05494]
  105810148: HLA class II histocompatibility antigen, DQ alpha 2 chain-like [K06752]
  105817835: HLA class II histocompatibility antigen, DRB1-4 beta chain-like [K06752]
  105817913: mamu class II histocompatibility antigen, DR alpha chain [K06752]
  105824372: H-2 class II histocompatibility antigen, I-E beta chain-like [K06752]
  105824381: HLA class II histocompatibility antigen, DO beta chain [K06752]
  105824383: HLA class II histocompatibility antigen, DQ beta 1 chain-like [K06752]
  105824384: HLA class II histocompatibility antigen, DP beta 1 chain-like [K06752]
  105824385: HLA class II histocompatibility antigen, DP alpha 1 chain [K06752]
  105824386: HLA class II histocompatibility antigen, DM alpha chain [K06752]
  105824388: HLA class II histocompatibility antigen, DM beta chain [K06752]
  105824389: HLA class II histocompatibility antigen, DO alpha chain [K06752]
  RORA (105821382): nuclear receptor ROR-alpha [K08532]
  RORC (105821964): nuclear receptor ROR-gamma isoform X1 [K08534]
  MAF (105813456): transcription factor Maf [K09035]
  TLR2 (105811134): toll-like receptor 2 [K10159]
  TLR4 (105826455): toll-like receptor 4 [K10160]
  FOXP3 (105816846): forkhead box protein P3 isoform X1 [K10163]
  NOD2 (105808868): nucleotide-binding oligomerization domain-containing protein 2 [K10165]
  TBX21 (105823646): T-box transcription factor TBX21 [K10166]
  TLR5 (105810133): toll-like receptor 5 [K10168]
  105814175: T cell receptor alpha chain V region [K10784]
  STAT1 (105813290): signal transducer and activator of transcription 1-alpha/beta [K11220]
  STAT4 (105813277): signal transducer and activator of transcription 4 [K11222]
  STAT6 (105816496): signal transducer and activator of transcription 6 [K11225]
  TGFB1 (105820566): transforming growth factor beta-1 isoform X1 [K13375]
  TGFB2 (105826908): transforming growth factor beta-2 isoform X1 [K13376]
  TGFB3 (105819930): transforming growth factor beta-3 isoform X1 [K13377]
  GATA3 (105808529): trans-acting T-cell-specific transcription factor GATA-3 isoform X1 [K17895]
  SMAD3 (105821424): mothers against decapentaplegic homolog 3 isoform X1 [K23605]
